UDP-β-L-rhamnose biosynthesis

Organism: Zea mays Ky21
Source: MaizeGDB_E2P2_Ky21 E2P2 pathway table (computationally predicted pathway/genome database)

Identifier: PWY-3261
Synonyms: UDP-L-rhamnose biosynthesis
Pathway class: UDP-sugar Biosynthesis
Evidence in the reference record: computational

Summary (from the reference record of this pathway):
General Information: L-Rhamnose is a component of the plant cell wall pectic polysaccharides rhamnogalacturonan I and rhamnogalacturonan II and is also present in diverse secondary metabolites incliding anthocyanins, flavonoids and triterpenoids. Rhamnosyl transferases have been shown to utilize UDP-β-L-rhamnose as the donor substrate [PMID 1939145, 15020741], although in mung bean (Vigna radiata), both dTDP-β-L-Rhamnose and UDP-β-L-rhamnose were reported to act as sugar donors for the rhamnosylation of flavonoids [PMID 13864832]. In general UDP-D-glucose is used in plants rather than dTDP-D-glucose as a precursor in the de novo synthesis of L-rhamnose. Pathway Characteristics: Although the biosynthesis of UDP-L-rhamnose from UDP-D-glucose in Arabidopsis is thought to occur in one step through trifunctional enzymes (see reaction UDP-α-D-glucose + NADPH + H+ = UDP-L-rhamnose + NADP+ + H2O) [PMID 11554483], a second route has been postulated which presumes two enzymatic steps: first the conversion of UDP-D-glucose into UDP-4-keto-6-deoxy-L-mannose via an unidentified UDP-D-glucose-4,6-dehydratase followed by a final conversion to UDP-L-rhamnose via NRS/ER, an enzyme which has been shown to be able to catalyse in vitro the conversion of UDP-4-keto-6-deoxy-L-mannose into UDP-L-rhamnose [PMID 15020741]. To date RHM1 (a paralog of MUM4 which has been postulated to have the trifunctional activity mention hereabove) has been shown to possess a dehydratase domain that can catalyze the conversion of UDP-D-glucose into the reaction intermediate UDP-4-dehydro-6-deoxy-D-glucose; the enzyme could not however be fully expressed in E. coli [PMID 16766693].

Reaction steps:
1. UDP-α-D-glucose => H2O + UDP-4-dehydro-6-deoxy-α-D-glucose (EC 4.2.1.76; UDP-GLUCOSE-46-DEHYDRATASE-RXN)
   enzyme: UDP-glucose 4,6-dehydratase, encoded by Zm00031ab013020, Zm00031ab218420, Zm00031ab295570, Zm00031ab413400
2. UDP-4-dehydro-6-deoxy-α-D-glucose <=> UDP-4-dehydro-β-L-rhamnose (EC 5.1.3; RXN-18332)
   no enzyme is linked to this step in the database
3. UDP-4-dehydro-β-L-rhamnose + NADPH + H+ => UDP-β-L-rhamnose + NADP+ (EC 1.1.1; RXN-10740)
   no enzyme is linked to this step in the database

Genes (4): Zm00031ab013020, Zm00031ab218420, Zm00031ab295570, Zm00031ab413400
